Pyridoxal 5'-phosphate salvage in Nonomuraea mesophila

Class: Cofactor metabolism. Proteins placed by automatic annotation (unreviewed entries).

Sub-pathway: pyridoxal 5'-phosphate from pyridoxine 5'-phosphate
Step 1 of 1: pyridoxal 5'-phosphate synthase (EC 1.4.3.5). Genes: pdxH (E1295_23565, A0A4V2Z9M7)
  pyridoxine 5'-phosphate + O2 = pyridoxal 5'-phosphate + H2O2 [RHEA:15149]
  pyridoxamine 5'-phosphate + O2 + H2O = pyridoxal 5'-phosphate + H2O2 + NH4(+) [RHEA:15817]
